Organism: Oryza sativa ssp. japonica
Source: MapMan bin assignment (PLAZA 5.0)

Genes assigned to this bin (1):
- LOC4337716 (protein AGENET DOMAIN (AGD)-CONTAINING P1)

MapMan bin: Chromatin organisation > post-translational histone modification > histone lysine methylation > histone methylation reader activities > histone H3K9 methylation reader (AGDP1)
Identifier: 12.3.3.9.1
Parent bin: Chromatin organisation > post-translational histone modification > histone lysine methylation > histone methylation reader activities
